Organism: Canis lupus familiaris

Receptors in cell-cell communication lists:
1. EFNA1: listed by ConnectomeDB2025; inferred from the human pair; PMID 22568954
2. EFNA2: listed by ConnectomeDB2025; inferred from the human pair; PMID 22568954
3. EFNA3: listed by ConnectomeDB2025; inferred from the human pair; PMID 22568954
4. EFNA4: listed by ConnectomeDB2025; inferred from the human pair; PMID 22568954
5. EFNA5: listed by ConnectomeDB2025; inferred from the human pair; PMID 22568954

Ligand: EPHA5